Organism: Xenopus tropicalis

Inferred computationally, by protein orthology, from the curated human pathway; names of forms and residue numbers follow that pathway's proteins.

Steps:

Step 1: ATP6AP1 binds V-ATPase
Inputs: atp6ap1.2 + V-ATPase
Outputs: V-ATPase:ATP6AP1
Compartment: endosome membrane
Where:
  V-ATPase = complex of ATP6V0, ATP6V1
  ATP6V0 = complex of ATP6V0D, ATP6V0C hexamer, ATP6V0A, atp6v0b, atp6v0e1(2-81)
  ATP6V0D = any of atp6v0d1, atp6v0d2
  ATP6V0C hexamer = complex of 6 Ghost homologue of ATP6V0C
  ATP6V0A = any of atp6v0a1, atp6v0a2, atp6v0a4, TCIRG1
  ATP6V1 = complex of ATP6V1G dimer, ATP6V1D, ATP6V1C, atp6v1e1, ATP6V1B trimer, atp6v1h, ATP6V1A trimer, atp6v1f
  ATP6V1G dimer = complex of 2 ATP6V1G
  ATP6V1G = any of atp6v1g1, atp6v1g3
  ATP6V1C = any of atp6v1c1, atp6v1c2
  ATP6V1B trimer = complex of 3 ATP6V1B
  ATP6V1B = any of atp6v1b1, atp6v1b2
  ATP6V1A trimer = complex of 3 atp6v1a
  V-ATPase:ATP6AP1 = complex of atp6ap1.2, V-ATPase
Evidence (PubMed): 22087256, 7929063
Leads on, in another pathway, to: Endosome acidification

Participating genes (sub-pathways included) (116): A0A6I8RJM3, A0A803JZW7, LOC100494846, LOC101732476, LOC116412277, ano1, ano10, ano4, ano5, ano6, ano8, asic1, asic4, atp10a, atp10b, atp10d, atp11a, atp12al, atp13a1, atp13a2, atp13a4, atp1a1, atp1a2, atp1a3, atp1b1, atp1b2, atp1b3, atp2a1, atp2a3, atp2b1, atp2b2, atp2b3, atp2c1, atp2c2, atp4a, atp4b, atp6ap1.2, atp6v0a1, atp6v0a2, atp6v0a4, atp6v0b, atp6v0d1, atp6v0d2, atp6v0e1, atp6v1a, atp6v1b1, atp6v1b2, atp6v1c1, atp6v1c2, atp6v1d, atp6v1e1, atp6v1f, atp6v1g1, atp6v1g3, atp6v1h, atp7a, atp7b, atp8a1, atp8b1, atp8b3, atp8b4, atp9a, atp9b, best1, best2, best3, best4, cat1, clca1, clca2, clca4, clcn2, clcn4, clcn5, clcn6, clcn7, fxyd1, fxyd6, mcoln1, ostm1, pdzd11, pln, raf1, rps27a, scnn1a, scnn1b, scnn1d, scnn1g, slc9b2, sri, stom, stoml3, tcirg1, tpcn2, trpc1, trpc3, trpc4, trpc4ap, trpc5, trpc6, trpm2, trpm3, trpm7, trpm8, trpv1, trpv2, trpv4, trpv5, trpv6, tsc22d3, ttyh1, ttyh2, ttyh3, uba52, ubc, wwp1

Name of the pathway: Ion channel transport
Reactome R-XTR-983712; GO: monoatomic ion transmembrane transport (GO:0034220)

Part of: Transport of small molecules
Child pathways:
- Stimuli-sensing channels
- Ion transport by P-type ATPases

Evidence (PubMed): 15071553